Organism: Tripterygium wilfordii
Source: MapMan bin assignment (PLAZA 5.0)

Genes assigned to this bin (6):
TWI09G1266, TWI31G0364, TWI38G1190, TWI38G1362, TWI53G2049, TWI77G0956

MapMan bin: Cell cycle organisation > germline development > male germ cell division > E3 ubiquitin protein ligase (APD)
Identifier: 13.7.1.4
Parent bin: Cell cycle organisation > germline development > male germ cell division
